Organism: Erigeron canadensis
Source: MapMan bin assignment (PLAZA 5.0)

Genes assigned to this bin (1):
- ECA240G2382

MapMan bin: RNA processing > organelle machinery > pre-mRNA splicing > mitochondrial RNA splicing > splicing factor (SLO3)
Identifier: 16.11.4.2.6
Parent bin: RNA processing > organelle machinery > pre-mRNA splicing > mitochondrial RNA splicing
